L-histidine degradation into L-glutamate in Kineococcus xinjiangensis

Class: Amino-acid degradation. Proteins placed by automatic annotation (unreviewed entries).

Sub-pathway: N-formimidoyl-L-glutamate from L-histidine
Step 1 of 3: histidine ammonia-lyase (EC 4.3.1.3). Genes: CLV92_11339 (A0A2S6IEM6)
  L-histidine = trans-urocanate + NH4(+) [RHEA:21232]
Step 2 of 3: urocanate hydratase (EC 4.2.1.49). Genes: hutU (CLV92_11340, A0A2S6IEH9)
  4-imidazolone-5-propanoate = trans-urocanate + H2O [RHEA:13101]
Step 3 of 3: imidazolonepropionase (EC 3.5.2.7). Genes: hutI (CLV92_11343, A0A2S6IEG8)
  4-imidazolone-5-propanoate + H2O = N-formimidoyl-L-glutamate [RHEA:23660]
